# thymoma (part 1 of 2)

Organism: Mus musculus
Source: Rat Genome Database disease ontology annotations
Evidence codes: ISO sequence orthology

A thymus cancer that derives from epithelial cells located in the thymus. The tumor cells in a thymoma look similar to the normal cells of the thymus, grow slowly, and rarely spread beyond the thymus.

Genes annotated directly (316):
- Aars2: ISO from ClinVar PMID:28492532
- Abca4: ISO from ClinVar PMID:15192030
- Abcd4: ISO from ClinVar PMID:25741868
- Aco1: ISO from ClinVar PMID:25741868
- Aco2: ISO from ClinVar PMID:25741868
- Acot9: ISO from ClinVar PMID:25741868
- Actg1: ISO from ClinVar PMID:24033266
- Actn4: ISO from ClinVar PMID:25741868
- Acvrl1: ISO from ClinVar PMID:25741868
- Adamts10: ISO from ClinVar PMID:25741868
- Adamts9: ISO from ClinVar PMID:28492532
- Adgrv1: ISO from ClinVar PMID:28492532
- Adk: ISO from ClinVar PMID:28492532
- Agrn: ISO from ClinVar PMID:25741868
- Akt1: ISO from ClinVar PMID:17576681
- Alas2: ISO from ClinVar PMID:25741868
- Aldh7a1: ISO from ClinVar PMID:17576681
- Ankzf1: ISO from ClinVar PMID:28492532
- Anxa11: ISO from ClinVar PMID:25741868
- Ap5z1: ISO from ClinVar PMID:25741868
- Aqp4: ISO PMID:20728226
- Arid1a (AT-rich interaction domain 1A): ISO from ClinVar PMID:25741868
- Atp13a4 (ATPase type 13A4): ISO from ClinVar PMID:25741868
- Atp2a1: ISO from ClinVar PMID:25741868
- Atpaf2: ISO from ClinVar PMID:28492532
- Atrn: ISO from ClinVar PMID:25741868
- Auh (AU RNA binding protein/enoyl-coenzyme A hydratase): ISO from ClinVar PMID:25741868
- B4galt7: ISO from ClinVar PMID:28492532
- Bap1: ISO from ClinVar; ISO from CTD PMID:24974848
- Birc2: ISO from ClinVar PMID:25741868 | ameliorates, ISO PMID:31964418
- Birc5: ameliorates, ISO PMID:31964418
- Brca1 (breast cancer 1, early onset): ISO from ClinVar PMID:1673748
- Brd2: ISO from ClinVar PMID:28492532
- Bsg: ISO from CTD PMID:36574092
- C1qc: ISO from ClinVar PMID:25741868
- C2cd3: ISO from ClinVar PMID:25741868
- C3: ISO from ClinVar PMID:25741868
- Cacna1c: ISO from ClinVar PMID:25741868
- Cacna1h (calcium channel, voltage-dependent, T type, alpha 1H subunit): ISO from ClinVar PMID:25741868
- Card11: ISO from ClinVar PMID:25741868
- Card14: ISO from ClinVar PMID:25741868
- Card9: ISO from ClinVar PMID:25741868
- Casz1: ISO from ClinVar PMID:25741868
- Cbs: ISO from ClinVar PMID:25741868
- Ccdc50: ISO from ClinVar PMID:25741868
- Ccdc88c: ISO from ClinVar PMID:18414213
- Cd101: ISO from ClinVar PMID:25741868
- Cdc14a: ISO from ClinVar PMID:24033266
- Cdh2: ISO from ClinVar PMID:25741868
- Cdkn2a: ISO from CTD PMID:24974848
- Cep164: ISO from ClinVar PMID:25741868
- Cep290: ISO from ClinVar PMID:25741868
- Cep63: ISO from ClinVar PMID:18414213
- Cep83: ISO from ClinVar PMID:25741868
- Cfap410: ISO from ClinVar PMID:25741868
- Cfap418: ISO from ClinVar PMID:28492532
- Chd1l: ISO from ClinVar PMID:28492532
- Cib2: ISO from ClinVar PMID:28492532
- Clcn2: ISO from ClinVar PMID:25741868
- Clcnkb: ISO from ClinVar PMID:25741868
- Clpb: ISO from ClinVar PMID:25741868
- Cntn4: ISO from ClinVar PMID:25741868
- Cntn6: ISO from ClinVar PMID:25741868
- Coasy: ISO from ClinVar PMID:25741868
- Cog2: ISO from ClinVar PMID:25741868
- Col12a1: ISO from ClinVar PMID:25741868
- Col1a1: ISO from ClinVar PMID:16879195
- Col4a1: ISO from ClinVar PMID:25741868
- Col4a2: ISO from ClinVar PMID:25741868
- Col4a4: ISO from ClinVar PMID:19675380
- Col4a5: ISO from ClinVar PMID:10094548
- Col6a1: ISO from ClinVar PMID:25741868
- Col6a2: ISO from ClinVar PMID:12840783
- Col6a3: ISO from ClinVar PMID:15689448
- Col9a2: ISO from ClinVar PMID:25741868
- Col9a3: ISO from ClinVar PMID:25741868
- Coq8b: ISO from ClinVar PMID:25741868
- Cp: ISO from ClinVar PMID:25741868
- Cpt1a: ISO from ClinVar PMID:25741868
- Cpt2: ISO from ClinVar PMID:10090476
- Cpz: ISO from ClinVar PMID:25741868
- Ctc1: ISO from ClinVar PMID:25741868
- Ctps1 (cytidine 5'-triphosphate synthase 1): ISO from ClinVar PMID:25741868
- Ctrc: ISO from ClinVar PMID:25741868
- Cubn: ISO from ClinVar PMID:25741868
- Cyb5a: ISO from ClinVar PMID:25741868
- Cycs: ISO from ClinVar PMID:25741868
- Cyld: ISO from CTD PMID:24974848
- Dars2: ISO from ClinVar PMID:25741868
- Dchs1: ISO from ClinVar PMID:25741868
- Depdc5 (DEP domain containing 5): ISO from ClinVar PMID:25741868
- Dhodh: ISO from ClinVar PMID:25741868
- Dicer1: ISO from ClinVar PMID:28492532
- Dld: ISO from ClinVar PMID:25741868
- Dmgdh: ISO from ClinVar PMID:25741868
- Dmxl2: ISO from ClinVar PMID:25741868
- Dnah11: ISO from ClinVar PMID:24033266
- Dnajc13: ISO from ClinVar PMID:25741868
- Dnajc21: ISO from ClinVar PMID:25741868
- Dnmt1: ISO from ClinVar PMID:25741868
- Dnmt3b (DNA methyltransferase 3B): susceptibility, ISO PMID:24260492
- Dock2: ISO from ClinVar PMID:25741868
- Drc4: ISO from ClinVar PMID:28492532
- Dysf: ISO from ClinVar PMID:18853459
- Echs1: ISO from ClinVar PMID:16199547
- Egf: ISO from ClinVar PMID:25741868
- Egln3: ISO from ClinVar PMID:25741868
- Ehhadh: ISO from ClinVar PMID:25741868
- Eif2b2: ISO from ClinVar PMID:25741868
- Eogt (EGF domain specific O-linked N-acetylglucosamine transferase): ISO from ClinVar PMID:25741868
- Ercc6: ISO from ClinVar PMID:28492532
- Ext1: ISO from ClinVar PMID:25741868
- Fah: ISO from ClinVar PMID:11278491
- Fancd2 (Fanconi anemia, complementation group D2): ISO from ClinVar PMID:17576681
- Fasn: ISO from ClinVar PMID:25741868
- Fat2: ISO from ClinVar PMID:28492532
- Fbln5: ISO from ClinVar PMID:25741868
- Fbn2: ISO from ClinVar PMID:18414213
- Fermt3: ISO from ClinVar PMID:25741868
- Fgd4: ISO from ClinVar PMID:25741868
- Fig4: ISO from ClinVar PMID:25741868
- Fkbp10: ISO from ClinVar PMID:25741868
- Flad1: ISO from ClinVar PMID:25741868
- Fmn1: ISO from ClinVar PMID:25741868
- Frem1 (Fras1 related extracellular matrix protein 1): ISO from ClinVar PMID:25741868
- Ftcd: ISO from ClinVar PMID:25741868
- Fyb1: ISO from ClinVar PMID:25741868
- Gaa: ISO from ClinVar PMID:11071489
- Gnas: ISO from ClinVar PMID:25741868
- Gpd1l: ISO from ClinVar PMID:25741868
- Gpt2: ISO from ClinVar PMID:25741868
- Grhl2: ISO from ClinVar PMID:24033266
- Gsn: ISO from ClinVar PMID:25741868
- Hbb-b1: ISO from ClinVar PMID:16020116
- Hepacam: ISO from ClinVar PMID:25741868
- Hibch: ISO from ClinVar PMID:25741868
- Hira: ISO from ClinVar PMID:25741868
- Hk1: ISO from ClinVar PMID:25741868
- Homer2 (homer scaffolding protein 2): ISO from ClinVar PMID:25741868
- Hps1: ISO from ClinVar PMID:25741868
- Hr: ISO from ClinVar PMID:25741868
- Ift140: ISO from ClinVar PMID:28492532
- Ift81: ISO from ClinVar PMID:25741868
- Igsf10: ISO from ClinVar PMID:25741868
- Ikzf1: ISO from ClinVar PMID:25741868
- Il7r: ISO from ClinVar PMID:25741868
- Impg1: ISO from ClinVar PMID:28492532
- Irf2bp2: ISO from ClinVar PMID:25741868
- Irf4: ISO from ClinVar PMID:25741868
- Itga7: ISO from ClinVar PMID:24033266
- Itpr1: ISO from ClinVar PMID:25741868
- Jak3: ISO from ClinVar PMID:28492532
- Kat6a: ISO from ClinVar PMID:25741868
- Kcnj5: ISO from ClinVar PMID:25741868
- Kdm6a: ISO from ClinVar PMID:18414213
- Kif11: ISO from ClinVar PMID:25741868
- Kif1c: ISO from ClinVar PMID:25741868
- Kl: ISO from ClinVar PMID:25741868
- Knl1: ISO from ClinVar PMID:25741868
- Krt13: ISO from ClinVar PMID:25741868
- Lacc1: ISO from ClinVar PMID:25741868
- Lama5: ISO from ClinVar PMID:25741868
- Lamb2: ISO from ClinVar PMID:20556798
- Lamc3: ISO from ClinVar PMID:25741868
- Lct: ISO from ClinVar PMID:25741868
- Lig1: ISO from ClinVar PMID:24033266
- Lpin2: ISO from ClinVar PMID:25741868
- Lrp5: ISO from ClinVar PMID:15024691
- Lrp6: ISO from ClinVar PMID:25741868
- Ltbp2: ISO from ClinVar PMID:28492532
- Lztr1: ISO from ClinVar PMID:17576681
- Manba: ISO from ClinVar PMID:28492532
- Map3k7: ISO from ClinVar PMID:28492532
- Mars1: ISO from ClinVar PMID:25741868
- Med23: ISO from ClinVar PMID:25741868
- Mefv: ISO from ClinVar PMID:25741868
- Mfap5: ISO from ClinVar PMID:25741868
- Mfn2: ISO from ClinVar PMID:16043786
- Mocs1: ISO from ClinVar PMID:28492532
- Morc2a (microrchidia 2A): ISO from ClinVar PMID:25741868
- Mpzl2: ISO from ClinVar PMID:25741868
- Mrps14: ISO from ClinVar PMID:28492532
- Mtmr2: ISO from ClinVar PMID:17576681
- Mttp: ISO from ClinVar PMID:25741868
- Mvd: ISO from ClinVar PMID:25741868
- Mycbp2: ISO from ClinVar PMID:25741868
- Myo3a: ISO from ClinVar PMID:24033266
- Naa50: ISO from ClinVar PMID:25741868
- Nagpa: ISO from ClinVar PMID:25741868
- Naip2: ameliorates, ISO PMID:31964418
- Nbea: ISO from ClinVar PMID:25741868
- Ndufv3: ISO from ClinVar PMID:24033266
- Neo1: ISO from ClinVar PMID:25741868
- Nfatc1: ISO from ClinVar PMID:25741868
- Nfkb2: ISO from ClinVar PMID:24033266
- Nlrp1a: ISO from ClinVar PMID:25741868
- Nod2: ISO from ClinVar PMID:25741868
- Notch3: ISO from ClinVar PMID:20038773
- Nprl3: ISO from ClinVar PMID:25741868
- Nrxn1: ISO from ClinVar PMID:25741868
- Nsmf: ISO from ClinVar PMID:25741868
- Nup205: ISO from ClinVar PMID:25741868
- Nus1 (NUS1 dehydrodolichyl diphosphate synthase subunit): ISO from ClinVar PMID:28492532
- Ogdh: ISO from ClinVar PMID:28492532
- Otof (otoferlin): ISO from ClinVar PMID:24033266
- P3h1: ISO from ClinVar PMID:25741868
- Pacs2: ISO from ClinVar PMID:25741868
- Palb2: ISO from ClinVar PMID:17200668
- Pbrm1: ISO from ClinVar; ISO from CTD PMID:24974848
- Pcx: ISO from ClinVar PMID:25741868
- Pdgfrb: ISO from ClinVar PMID:25741868
- Pdha1: ISO from ClinVar PMID:25741868
- Pgap1: ISO from ClinVar PMID:25741868
- Pgm2: ISO from ClinVar PMID:25741868
- Phgdh: ISO from ClinVar PMID:25741868
- Phka2: ISO from ClinVar PMID:17689125
- Phyh: ISO from ClinVar PMID:14974078
- Piga: ISO from ClinVar PMID:10087994
- Pign: ISO from ClinVar PMID:25741868
- Pik3cd: ISO from ClinVar PMID:25741868
- Plaa (phospholipase A2, activating protein): ISO from ClinVar PMID:28492532
- Plec: ISO from ClinVar PMID:25741868
- Pms2: ISO from ClinVar PMID:28492532
- Pnpla2: ISO from ClinVar PMID:25741868
- Pole: ISO from ClinVar PMID:25741868
- Polr3a: ISO from ClinVar PMID:25741868
- Pomt1: ISO from ClinVar PMID:18414213
- Pot1a: ISO from ClinVar PMID:25741868
- Ppib: ISO from ClinVar PMID:25741868
- Prf1: ISO from ClinVar PMID:28492532
- Prkg1: ISO from ClinVar PMID:25741868
- Prkn: ISO from ClinVar PMID:25741868
- Ptgs1: ISO from ClinVar PMID:25741868
- Pts: ISO from ClinVar PMID:28492532
- Qars1: ISO from ClinVar PMID:16199547
- Rab3gap2: ISO from ClinVar PMID:25741868
- Rars2 (arginyl-tRNA synthetase 2, mitochondrial): ISO from ClinVar PMID:25741868
- Rasgrp2 (RAS, guanyl releasing protein 2): ISO from ClinVar PMID:19064721
- Rb1: ISO from ClinVar PMID:25741868
- Ret: ISO from ClinVar PMID:25741868
- Rev3l: ISO from ClinVar PMID:28492532
- Rnaseh2b: ISO from ClinVar PMID:25741868
- Rnaseh2c: ISO from ClinVar PMID:25500883
- Rpgr: ISO from ClinVar PMID:24033266
- Rpgrip1l (Rpgrip1-like): ISO from ClinVar PMID:18414213
- Rpn2 (ribophorin II): ISO from ClinVar PMID:25741868
- Rsph4a: ISO from ClinVar PMID:25741868
- Rtn2 (reticulon 2 (Z-band associated protein)): ISO from ClinVar PMID:25741868
- Ryr2: ISO from ClinVar PMID:24033266
- Scarb1: ISO from ClinVar PMID:25741868
- Sec24d: ISO from ClinVar PMID:25741868
- Serac1: ISO from ClinVar PMID:25741868
- Serpinh1 (serine (or cysteine) peptidase inhibitor, clade H, member 1): ISO from ClinVar PMID:25741868
- Setd2: ISO from ClinVar PMID:25741868
- Shroom3: ISO from ClinVar PMID:25741868
- Sik1: ISO from ClinVar PMID:25741868
- Slc12a1: ISO from ClinVar PMID:25741868
- Slc17a5: ISO from ClinVar PMID:25741868
- Slc39a7: ISO from ClinVar PMID:25741868
- Slc52a3 (solute carrier protein family 52, member 3): ISO from ClinVar PMID:25741868
- Slc6a3: ISO from ClinVar PMID:28492532
- Slc6a9: ISO from ClinVar PMID:28492532
- Smarcal1: ISO from ClinVar PMID:25741868
- Sord: ISO from ClinVar PMID:25741868
- Sos1: ISO from ClinVar PMID:10675333
- Sp110: ISO from ClinVar PMID:25741868
- Spag1: ISO from ClinVar PMID:25741868
- Spast: ISO from ClinVar PMID:25741868
- Speg (SPEG complex locus): ISO from ClinVar PMID:25741868
- Sptan1: ISO from ClinVar PMID:25741868
- Stat3: ISO from ClinVar PMID:28492532
- Stil: ISO from ClinVar PMID:25741868
- Strc: ISO from ClinVar PMID:24033266
- Syne1: ISO from ClinVar PMID:25741868
- Syt2: ISO from ClinVar PMID:25741868
- Taf1 (TATA-box binding protein associated factor 1): ISO from ClinVar PMID:25741868
- Taldo1: ISO from ClinVar PMID:25741868
- Tap1: ISO from ClinVar PMID:24033266
- Tbx6: ISO from ClinVar PMID:28492532
- Tbxas1: ISO from ClinVar PMID:25741868
- Tcof1 (treacle ribosome biogenesis factor 1): ISO from ClinVar PMID:25741868
- Tfg: ISO from ClinVar PMID:25741868
- Thada: ISO from ClinVar PMID:25741868
- Timm50: ISO from ClinVar PMID:28492532
- Tinf2: ISO from ClinVar PMID:16199547
- Tnfaip3: ISO from ClinVar PMID:25741868
- Tpi1: ISO from ClinVar PMID:25741868
- Trappc9: ISO from ClinVar PMID:25741868
- Trnt1: ISO from ClinVar PMID:28492532
- Trp53: ISO from CTD PMID:24974848
- Trrap: ISO from ClinVar PMID:25741868
- Tsc2 (TSC complex subunit 2): ISO from ClinVar PMID:25741868
- Ttn: ISO from ClinVar PMID:22335739
- Txnrd2: ISO from ClinVar PMID:16199547
- Uba1: ISO from ClinVar PMID:25741868
- Ubr4: ISO from ClinVar PMID:25741868
- Uchl1: ISO from ClinVar PMID:25741868
- Usp9x: ISO from ClinVar PMID:25741868
- Utp4: ISO from ClinVar PMID:28492532
- Vcp: ISO from ClinVar PMID:25741868
- Vhl: ISO from ClinVar PMID:17024664
- Vps13a: ISO from ClinVar PMID:25741868
- Vps13b: ISO from ClinVar PMID:16648375
- Vps45: ISO from ClinVar PMID:25741868
- Vwf: ISO from ClinVar PMID:11057846
- Washc5: ISO from ClinVar PMID:25741868
- Wdfy3 (WD repeat and FYVE domain containing 3): ISO from ClinVar PMID:25741868
- Wdr36: ISO from ClinVar PMID:25741868
- Wdr72: ISO from ClinVar PMID:25741868
- Whrn: ISO from ClinVar PMID:28492532
- Wnk4: ISO from ClinVar PMID:25741868
- Wrn: ISO from ClinVar PMID:10069711
- Xirp1: ISO from ClinVar PMID:25741868
- Xpc: ISO from ClinVar PMID:25741868
- Zfyve26: ISO from ClinVar PMID:25741868
- Zfyve27: ISO from ClinVar PMID:16826525

Genes annotated directly: ISO from ClinVar (3780):
Fam13c, Lime1, Dennd5b, Rab12, Mllt6, Rab21, Psmd7, Marchf5, Iffo2, Kalrn, Nln, Eef1akmt3, Gm46575, Cpne2, Spn, Ythdf3, Kars1, Vma21, Pth2r, Npm2, Dop1b, Ubn1, Adtrp, Atg2b, Ncapd3,
Grap2, Dnah8, Slc9a9, Mtcl2, Kif13b, Zcwpw1, Kremen2, Txndc9, Tefm, Necap2, Ncoa7, Mical2, Nt5dc3, Tyrp1, Pggt1b, Ddx11, Acacb, Tbc1d8b, Fabp3, Itm2a, Ggh, Nlgn2, Smarcad1, Mtbp, Pkdcc,
Ube2d4, Col26a1, Spc24, Morc1, Col13a1, Col5a1, Slc2a8, Cdk10, Scnn1b, Rpl36al, Serpine2, Drd4, Per3, Setd3, Marchf6, Fign, Nlrx1, Chst15, Usp16, Tpk1, Il17re, Serinc1, Irak1, Asb2, Ubxn7,
Exoc1, Acads, Rpl38, Arfip1, Dnajc10, Sh3bgrl2, Pnpt1, Hs1bp3, Rapgef3, Rem2, Pi4ka, Rabgap1l, Arid4b, Sptbn1, Edf1, Cracdl, Zpr1, Pyroxd2, Herc4, Mrpl4, Zfp335, Prr5, Frmpd4, Tjp3, Fscn1,
Tex35, Man2b1, Antxrl, Natd1, Fhad1, Cand2, Casq2, Zfp773, Fam227b, Celf4, Pgbd5, Arl4a, Acsl4, 6030458C11Rik, 4930524B15Rik, Phtf2, Tmco1, Ncapd2, C2cd2, Gnl3, Ncapg, Med12l, Ppm1k, Mknk2, Pmp22,
Kcnk13, Slit2, Bckdk, Camta1, Scrib, Lsr, Eef2k, Igf1r, Rnf220, Rrp1b, Frmd3, Bin1, Ca12, Snx29, Htra3, Tmem143, Tlk1, Pepf, Ncoa3, Rasgrp1, Urb1, Slc27a6, Prickle4, Gpcpd1, Tfr2,
Crot, Hdc, Rgl1, Dusp15, B4galnt4, Spg11, Gphn, Tns2, Rps13, Crtc1, Sh2d4a, Ing3, Pdlim2, Sf3b3, Anks1b, Rangap1, Bnc2, Tars1, Ptprc, Ube2c, Tkt, Mtch1, Rpl8, Mdga2, Phf10,
Cul1, Dyrk1b, Tmx3, Paqr7, Braf, Ltv1, Rpl3, Rusc2, Adcy9, L3hypdh, Smarcc1, Slc4a3, Katnal1, Lims2, L3mbtl3, Ptger3, Vps41, Dpp10, Notch2, Kdm5b, Gps1, Pspc1, Psmc6, Rsf1, Tmem121b,
Golga7, Pstpip2, Tbc1d1, Papolg, Kif24, Wdr59, Asap1, Zbtb20, Ndst1, Nedd4l, Atad2, Tespa1, Prr14l, Clec16a, Iqck, Pgr, Fam20c, Igf2r, Mms19, Rps6kl1, Col3a1, Adamts2, Taf15, Meaf6, Il15ra,
Cpne7, Ankle2, Tbc1d9b, Smco4, Renbp, Emc10, Pm20d2, Acsbg1, Stk26, Fcsk, Sytl2, Bard1, Rnpc3, Deptor, Chlsn, Fastkd1, Col22a1, Naga, Recql5, Morn1, Glrx3, Mfap3l, Aspscr1, Ncam1, Blvra,
Pds5a, Iqgap3, Hbp1, Pdlim5, Cep112, Chn1, Shcbp1, Zcchc14, Pfkfb3, Stat5a, Gbe1, Dapk2, Ccdc88b, Kcnmb3, Aebp2, Gdpd5, Lilrb4b, Tial1, Sppl2a, Cul9, Papss1, Tox, Scd2, Huwe1, Xrn2,
Wdsub1, Slc1a1, Ano3, Tex11, U2af1l4, Mrpl49, Serinc5, Galnt18, Dnal1, Dcaf13, Cgrrf1, Mcm3, Slc8a3, Carf, Atf4, Prkar1a, Sorbs3, Neu1, Dhx38, Fastk, Ptprs, Sms, Itpr3, Maff, Me1,
Srebf1, Lrrk2, Ube2i, Spop, Maf, Myh11, Aldh16a1, Arc, Hck, Papola, Cars2, Mcub, Tmem163, Chchd7, Tut4, Negr1, Larp1b, Nelfe, Notch1, Piwil1, Lpcat4, Rpap3, Atp5pb, Naxd, Dnaja4,
Ints13, Zfp598, Slc47a1, Tsc1, Wac, B4galt1, Cdh10, Spib, Trpv1, Tacc2, Ppargc1b, Trak2, Kif7, Gtf3c2, Npepps, Abhd3, Tedc2, Erbin, Uqcrc1, Ppp1r12b, Igsf9, Efcab5, Sipa1l3, Clmp, Per2,
Pycr3, Capn2, Fam228a, Uba7, Cenpe, Dzip3, Fbrsl1, Pigb, Stat1, Osmr, Dyrk1a, Esd, Spatc1l, Eif4g3, Socs5, Josd2, Entpd5, Ercc6l2, Cds2, Hip1, Mybl2, Traf6, Ext2, Igdcc4, Tfap4,
Taf4b, Rps6kb1, Nck1, Gars1, Adar, Arhgef28, Ccdc18, Syap1, Nek1, Yju2b, Parpbp, Cdh5, Map3k10, Zmym2, Espl1, Sec24b, Usf1, Rnf2, Ppfia3, Kcnab1, Rif1, Wdr43, Sec22c, Dpf2, Ntrk1,
Tldc2, Wdfy4, Mcf2, Bcl9, 1700030J22Rik, Pknox2, Entpd2, Mtmr12, Nhlrc4, Luzp1, Abcb6, Tfip11, Msrb2, Loxl1, Snx27, Nr2c1, Brd9, Sbno2, Prox1, Rpl7, Safb, Nlgn3, Rad54b, Ubash3b, Psph,
C030006K11Rik, Usp43, Vav2, Dmtf1, Usp30, Hgsnat, Chst2, Myo5a, Tmem164, Adgrl2, R3hdm1, Oxa1l, Mrps31, Eps8, Eif4e, Pstk, Lin7b, Itpripl2, Sec11c, Myo7a, Lyst, Map3k19, Ptpn11, Sycp2, Bzw2,
Morf4l1, Septin6, Pla1a, Mamdc2, Gps2, Qpctl, Galnt15, Trim3, Ctnnbip1, Elk3, Hunk, Iws1, Dnah12, Nfrkb, Itpkc, Pcf11, Mal2, Epha2, Ccnd2, Hectd1, Dna2, Msi1, Creb3l2, Kif17, Gtf2e1,
Cldn12, Sybu, Mettl25b, Cct6a, Sh3bp5, Mllt3, Trem1, Rfc1, Stab1, Ndrg2, Noc3l, Tmem135, Lypla2, Oas2, Rps19bp1, Cmbl, Alms1, Dcaf6, Sdccag8, Baiap2, Rab2b, Ska1, Leo1, Eif4g2, Glis1,
Ap1g2, Nol10, Atp6v1c1, Kansl2, E2f2, Ell2, Ildr2, Cntd1, Nmi, Klhl7, Mrpl1, Gnat2, Ranbp1, Zfp384, Erich6, Dlgap2, Tmem178b, Ncr1, Baat, Ube2j1, Sdk2, Acad10, Plekhh2, Rps27l, Tbl3,
Rnf4, Map2k6, Cct5, Mcm2, Fbxo31, Wtip, Cacnb3, Zfp142, Col15a1, Arhgap25, Rai14, Son, Rnf19b, Slc25a1, Col23a1, Plekhg6, Usp7, Rcor2, D130043K22Rik, Pds5b, Polq, Prkcq, Cyp7a1, Senp1, Chmp7,
Thop1, Krt27, Endov, Tmbim6, Slc12a3, Ahcyl2, Rab19, Ubr3, Larp4, Spryd7, Msr1, Snrnp70, Sfxn3, Rpusd4, Slain1, Mapkapk5, Ythdc2, Zfp12, Sarnp, Exoc5, Gtf2b, Cibar1, Abat, Tyw5, Plxdc2,
Abcc3, Nfatc2, Il23r, Rabgef1, Epn3, Dhx57, Pdgfb, Vps11, Eif3b, Gsr, Myocd, Khsrp, Prss16, Grm5, Abcb4, Amz1, Stk35, Ppp1r27, Tnfsf14, Rbm19, Mfsd12, Tmem63b, Msh3, Pdia5, Eml6,
Pcsk5, Derl1, Hmg20b, Rpl18, Rragd, Gpr26, Sv2b, Fkbp15, Mthfd1l, Dhrs3, Atp2a3, Crisp4, Prpf6, Upb1, Dars1, Nol7, Stox2, Ints6l, Sntb2, Pum3, Slc39a14, Slc3a2, Diaph3, Armcx4, Camta2,
Rimklb, Adra1d, Nup37, Ampd3, Tesc, Adgrg3, Smc3, Ankrd6, Muc5b, Heatr5b, Sectm1a, Ccp110, Elac2, Stxbp5, Nek4, Dusp9, Tnks, Pi4kb, Atosa, Zfp266, Gnptab, H2-Pa, Ldlr, Uri1, Usp32,
Cgnl1, Psmc3, Ripor3, Aldh18a1, Nfasc, Nxn, Ccdc66, Fam221a, Sack1d, Fbxw10, Chd5, Ppp4r1, Xrcc6, Hmgcll1, Parp4, Slc25a26, Pitpna, E2f3, Hdac9, Pdcd6, Arhgap30, Atp13a3, Cbr4, Map3k6, Ankrd13c,
Fcer1g, Unkl, Dgkh, Cldn18, Cfap53, Abcc1, Igsf9b, Ace, Cep192, Dusp11, Fer, Epcam, Stx18, Ss18l1, Ppp4r2, Csf1r, Pvt1, Traf7, Pde11a, Hapln3, Cfap74, Prr12, Capn9, Fam53b, Ints2,
Ccnb1ip1, Sptlc1, Rrm1, Slc7a9, Furin, Map4k4, Prrc2a, Pik3c2b, Akt3, Scpep1, Fbxw9, Vps13c, Myo1h, Chp2, Trappc14, Psmc3ip, Slc49a4, Plekhj1, Xrcc3, Cxxc1, Dph1, Ndufb10, Nlrc3, Smc1a, Ramp1,
Dock8, Unc79, Bag6, Fat1, Exosc9, Ddx50, Arhgef10, Nbeal1, Tmem242, Ttc9c, Ndufa10, Jarid2, Eps8l1, Camk2d, Spata13, Idh3g, Cfap97, Efr3a, Ccar1, Tsks, Dab2, Syt6, Hgs, Slc17a3, Celsr3,
Cdc25b, Gns, Ints8, Rnf215, Yipf2, Fbn1, Golga1, Cd59b, Kifap3, B3galnt1, Slc25a13, Clasrp, Mthfd1, Csnk2a1, Thsd4, Ktn1, Parp6, Abtb2, Lrp1b, Sod2, Mib1, Mrgbp, Usp46, Nsmaf, Arcn1,
Myo18b, Atf7ip, Zc3h6, Sipa1, Arfgef1, Gfm1, Intu, Oxr1, Zmym5, Slc41a2, Mta3, C9, Anpep, Jph1, Mia2, Ybx3, Tfpt, Miga1, Cntn2, Sdhaf4, Ect2l, Ticrr, Klf11, Col19a1, Tmprss7,
Tex30, Cab39l, Chd7, Flywch1, Prpf3, Nubp2, Sdf2l1, Sfmbt1, Dnah14, Mylk2, Snhg12, Atpsckmt, Prelid3a, Myom2, Entrep3, Epb41l5, Dcun1d3, Tnrc18, Pygb, Zbtb44, Gne, Dpy19l3, Tmem50a, Ces4a, Ctnna1,
Aak1, Erich4, Dstyk, Lgsn, Shkbp1, Fam117a, Lmntd2, Khdrbs3, Rhbdf1, Pde8a, Taf12, Dcp1a, Ikbkb, 1700028K03Rik, Gm2048, Pgpep1, Mlph, Cpne8, Arhgap44, Reep1, Tiparp, Clip2, Dcdc2a, Pip4k2b, Slc25a36,
Spon1, Btf3l4, Polr2e, Cers6, Tes, Adcyap1r1, Thap7, Atg9a, Hdgfl2, Dync1i2, Tekt2, Proser1, Skic2, Ippk, Jam2, Il12rb1, E2f4, Plekhg5, Nle1, Vps4a, Pcnx1, Als2cl, B3gat3, Actr10, Grin2d,
Timm9, Atf6b, Trmt44, Matk, Ap2a1, Smad4, Rimbp2, Cables1, Gabpb1, Gpsm2, Myo1g, Coq7, Thoc5, Slc25a42, S100pbp, Irs2, Ranbp17, Spdl1, Lmnb1, Ddx31, Acsm5, Hnrnpul1, Taf1a, Slc1a3, Mast2,
Mecp2, Fhip2b, Eif4g1, Usp36, Sptlc2, Sec16a, Bcl3, Inpp4a, Tmem184b, Hacl2, Ccdc62, Rgs6, Snx11, Arap1, Tti2, Slc75a1, Zfp362, Celsr1, Ankrd45, Rnh1, Pudp, Piezo1, Sub1, Crhr2, Zfp618,
Rnf111, Apbb1, Wdr81, Tiam1, Anapc13, Fam149a, Nmrk1, Kif1b, Dnttip1, Clstn1, P2rx6, Apoo, Trim5, Zfp280d, Eif3j1, Rnf126, Nuf2, Tmem8b, Abtb1, Nme7, Pik3cb, Sf3b1, Avil, Pnkd, Mtmr6

Identifier: DOID:3275
Synonyms: thymomas
Parent terms: is a thymus cancer; is a Complex and Mixed Neoplasms
